Pathway: Thiamine metabolism - Novilysobacter luteus
KEGG pathway llz00730
Organism: Novilysobacter luteus (Prokaryotes > Bacteria > other Gammaproteobacteria > Novilysobacter)
Derived from the reference map by orthology, which does not show that the pathway is active here.
Class: Metabolism > Metabolism of cofactors and vitamins

## Thiamine biosynthesis, prokaryotes, AIR (+ DXP/tyrosine) => TMP/TPP (module M00127, partly present)
Step 1: Sulfur-carrier protein => Adenylyl-[sulfur-carrier protein]. Reaction R07459. No gene is listed for this step.
Step 2: Adenylyl-[sulfur-carrier protein] => Thiocarboxy-[sulfur-carrier protein]. Reaction R07461. No gene is listed for this step.
Step 3: New starting compound: L-Tyrosine => Iminoglycine. Reaction R10246. No gene is listed for this step.
Step 4: 1-Deoxy-D-xylulose 5-phosphate + Iminoglycine + Thiocarboxy-[sulfur-carrier protein] => 2-[(2R,5Z)-2-Carboxy-4-methylthiazol-5(2H)-ylidene]ethyl phosphate. 1-Deoxy-D-xylulose 5-phosphate + Iminoglycine + Thiocarboxy-[sulfur-carrier protein] <=> 2-[(2R,5Z)-2-Carboxy-4-methylthiazol-5(2H)-ylidene]ethyl phosphate + Sulfur-carrier protein + 2 H2O (R10247, EC 2.8.1.10). Catalysed by thiazole synthase: thiG (LYB30171_00708).
Step 5: 2-[(2R,5Z)-2-Carboxy-4-methylthiazol-5(2H)-ylidene]ethyl phosphate => 2-(2-Carboxy-4-methylthiazol-5-yl)ethyl phosphate. Reaction R09977. No gene is listed for this step.
Step 6: New starting compound: Aminoimidazole ribotide => 4-Amino-2-methyl-5-(phosphooxymethyl)pyrimidine. Aminoimidazole ribotide + S-Adenosyl-L-methionine <=> 4-Amino-2-methyl-5-(phosphooxymethyl)pyrimidine + 5'-Deoxyadenosine + L-Methionine + Formate + CO (R03472, EC 4.1.99.17). Catalysed by phosphomethylpyrimidine synthase: thiC (LYB30171_00549).
Step 7: 4-Amino-2-methyl-5-(phosphooxymethyl)pyrimidine => 4-Amino-5-hydroxymethyl-2-methylpyrimidine diphosphate. ATP + 4-Amino-2-methyl-5-(phosphooxymethyl)pyrimidine <=> ADP + 4-Amino-5-hydroxymethyl-2-methylpyrimidine diphosphate (R04509, EC 2.7.4.7). Catalysed by hydroxymethylpyrimidine/phosphomethylpyrimidine kinase: thiD (LYB30171_01620).
Step 8: 4-Amino-5-hydroxymethyl-2-methylpyrimidine diphosphate + 2-(2-Carboxy-4-methylthiazol-5-yl)ethyl phosphate => Thiamin monophosphate. 4-Amino-5-hydroxymethyl-2-methylpyrimidine diphosphate + 2-(2-Carboxy-4-methylthiazol-5-yl)ethyl phosphate <=> Thiamin monophosphate + Diphosphate + CO2 (R10712, EC 2.5.1.3). Catalysed by thiamine-phosphate pyrophosphorylase: thiE_1 (LYB30171_00569).
Step 9: Thiamin monophosphate => Thiamin diphosphate. ATP + Thiamin monophosphate <=> ADP + Thiamin diphosphate (R00617, EC 2.7.4.16). Catalysed by thiamine-monophosphate kinase: thiL (LYB30171_02248).

## Thiamine salvage pathway, HMP/HET => TMP (module M00899, partly present)
Step 1: 5-(2-Hydroxyethyl)-4-methylthiazole => 4-Methyl-5-(2-phosphooxyethyl)thiazole. Reaction R04448. No gene is listed for this step.
Step 2: New starting compound: 4-Amino-5-hydroxymethyl-2-methylpyrimidine => 4-Amino-2-methyl-5-(phosphooxymethyl)pyrimidine. ATP + 4-Amino-5-hydroxymethyl-2-methylpyrimidine <=> ADP + 4-Amino-2-methyl-5-(phosphooxymethyl)pyrimidine (R03471, EC 2.7.1.49). Catalysed by hydroxymethylpyrimidine/phosphomethylpyrimidine kinase: thiD.
Step 3: 4-Amino-2-methyl-5-(phosphooxymethyl)pyrimidine => 4-Amino-5-hydroxymethyl-2-methylpyrimidine diphosphate. Reaction R04509 (thiD), as in step 7 of module M00127.
Step 4: 4-Amino-5-hydroxymethyl-2-methylpyrimidine diphosphate + 4-Methyl-5-(2-phosphooxyethyl)thiazole => Thiamin monophosphate. 4-Amino-5-hydroxymethyl-2-methylpyrimidine diphosphate + 4-Methyl-5-(2-phosphooxyethyl)thiazole <=> Diphosphate + Thiamin monophosphate (R03223, EC 2.5.1.3). Catalysed by thiamine-phosphate pyrophosphorylase: thiE_1.

## Further reactions
- Thiamin monophosphate => Thiamine. Thiamin monophosphate + H2O <=> Thiamine + Orthophosphate (R02135, EC 3.1.3.1, 3.1.3.100). Catalysed by alkaline phosphatase: LYB30171_01964; ribosome biogenesis GTPase / thiamine phosphate phosphatase: rsgA (LYB30171_00351).
- Thiamin diphosphate => Thiamin monophosphate. Thiamin diphosphate + H2O <=> Thiamin monophosphate + Orthophosphate (R00615, EC 3.6.1.-). Catalysed by ribosome biogenesis GTPase / thiamine phosphate phosphatase: rsgA.
- Thiamin diphosphate => Thiamin triphosphate. Thiamin diphosphate + ADP <=> Thiamin triphosphate + AMP (R11319, EC 2.7.4.3). Catalysed by adenylate kinase: adk (LYB30171_00559).
- D-Glyceraldehyde 3-phosphate + Pyruvate => 1-Deoxy-D-xylulose 5-phosphate. Pyruvate + D-Glyceraldehyde 3-phosphate <=> 1-Deoxy-D-xylulose 5-phosphate + CO2 (R05636, EC 2.2.1.7). Catalysed by 1-deoxy-D-xylulose-5-phosphate synthase: dxs_1 (LYB30171_00915).
